Beta-alanine biosynthesis III

Organism: Physcomitrella patens
Source: Plant Reactome R-PPA-1119297; GO: beta-alanine biosynthetic process (GO:0019483)

Inferred computationally, by protein orthology, from the curated rice pathway; names of forms and residue numbers follow that pathway's proteins.

Parent pathway: Amino acid biosynthesis

Steps, following the curated links (steps without a link are placed after those that make their inputs):

1. Conversion of uracil to dihydrouracil
Equation: NADPH + Ura → 5,6-Dihydrouracil + NADP+
Compartment: plastid stroma
Enzyme or catalyst: Homologues of dihydropyrimidine dehydrogenase, dihydropyrimidine dehydrogenase (NADP+) activity (EC 1.3.1.2)
Where:
  Ura = uracil
  Homologues of dihydropyrimidine dehydrogenase = any of LOC112275905, LOC112272917

2. Conversion of dihydrouracil to ureidopropionate
Equation: H2O + 5,6-Dihydrouracil → UPROP
Compartment: cytosol
Enzyme or catalyst: LOC112276989, dihydropyrimidinase activity (EC 3.5.2.2)
Where:
  UPROP = N-carbamoyl-beta-alaninate
Followed by: step 3

3. Formation of Beta-alanine from ureidopropionate
Equation: H2O + UPROP → NH3 + CO2 + b-Ala
Compartment: cytosol
Enzyme or catalyst: LOC112280685, beta-ureidopropionase activity (EC 3.5.1.6)
Where:
  b-Ala = beta-alanine zwitterion
Leads on, in another pathway, to: Beta-alanine betaine biosynthesis

Genes (4): LOC112272917, LOC112275905, LOC112276989, LOC112280685